One subsystem of EMBL GEMs Aeromicrobium marinum DSM 15272, a genome-scale metabolic model of Aeromicrobium marinum DSM 15272: 14 reactions and 11 genes.
The model file names no subsystems; reactions are grouped by the subsystem or pathway that their identifiers have in BiGG, VMH, KEGG or MetaCyc, so a group may be only a fragment of its pathway.

1. Folate reductase, EC 1.5.1.3
   NADPH + Folate => 7,8-Dihydrofolate + NADP+  (cytosol)
   Genes: WP_007077507.1

2. Glycolaldehyde dehydrogenase, EC 1.2.1.21
   Glycolaldehyde + H2O + NAD+ => Glycolate + 2 H+ + NADH  (cytosol)
   Genes: WP_007079632.1

3. 2-amino-4-hydroxy-6-hydroxymethyldihydropteridine diphosphokinase
   ATP + 2 Amino 4 hydroxy 6 hydroxymethyl 7 8 dihydropteridine => AMP + H+ + 2 Amino 4 hydroxy 6 hydroxymethyl 7 8 dihydropteridine diphosphate  (cytosol)
   Genes: WP_007078951.1

4. Dihydropteroate synthase, EC 2.5.1.15
   4-Aminobenzoate + 2 Amino 4 hydroxy 6 hydroxymethyl 7 8 dihydropteridine diphosphate => Dihydropteroate + Diphosphate  (cytosol)
   Genes: WP_007076797.1 or WP_007078951.1 or WP_040320266.1

5. Aminomethyltransferase, EC 2.1.2.10
   5-Formyltetrahydrofolate + H+ => H2O + 5,10-Methenyltetrahydrofolate  (cytosol)
   Genes: WP_007078126.1

6. Methenyltetrahydrofolate cyclohydrolase, EC 3.5.4.9
   H2O + 5,10-Methenyltetrahydrofolate <=> 10-Formyltetrahydrofolate + H+  (cytosol)
   Genes: WP_007078514.1

7. Formyltetrahydrofolate deformylase, EC 3.5.1.10
   10-Formyltetrahydrofolate + H2O => Formate + H+ + 5,6,7,8-Tetrahydrofolate  (cytosol)
   Genes: WP_007078502.1

8. Glycine Cleavage System, EC 2.1.2.10
   Glycine + NAD+ + 5,6,7,8-Tetrahydrofolate => CO2 + 5,10-Methylenetetrahydrofolate + NADH + Ammonium  (cytosol)
   Genes: WP_007077723.1

9. Methylenetetrahydrofolate dehydrogenase (NADP), EC 1.5.1.5
   5,10-Methylenetetrahydrofolate + NADP+ <=> 5,10-Methenyltetrahydrofolate + NADPH  (cytosol)
   Genes: WP_007078514.1

10. Tetrahydrofolate aminomethyltransferase, EC 2.1.2.10
   H2O + 5,10-Methenyltetrahydrofolate => 5-Formyltetrahydrofolate + H+  (cytosol)

11. 5 formethyltetrahydrofolate cyclo ligase, EC 6.3.3.2
   5-Formyltetrahydrofolate + ATP => ADP + 5,10-Methenyltetrahydrofolate + Phosphate  (cytosol)
   Genes: WP_083788955.1

12. Methylenetetrahydrofolate dehydrogenase  NAD, EC 1.5.1.15
   5,10-Methylenetetrahydrofolate + NAD+ => 5,10-Methenyltetrahydrofolate + NADH  (cytosol)
   Genes: WP_007078514.1

13. 5,10-methylenetetrahydrofolate reductase (NADH), EC 1.5.1.20
   2 H+ + 5,10-Methylenetetrahydrofolate + NADH => 5-Methyltetrahydrofolate + NAD+  (cytosol)
   Genes: WP_007078087.1

14. 5 10 methylenetetrahydrofolatereductase  NADPH, EC 1.5.1.20
   2 H+ + 5,10-Methylenetetrahydrofolate + NADPH => 5-Methyltetrahydrofolate + NADP+  (cytosol)
   Genes: WP_007078087.1

Genes: WP_007076797.1, WP_007078951.1, WP_040320266.1, WP_007077507.1, WP_007078126.1, WP_083788955.1, WP_007078502.1, WP_007079632.1, WP_007077723.1, WP_007078514.1, WP_007078087.1

Subsystem: Folate Metabolism